2780086.3 (emmamglass/ProbioticsAndWomensHealth): Propanoate metabolism
Organism: Sandaracinobacteroides hominis
4 reactions and 3 genes.
The model file names no subsystems; reactions are grouped by the subsystem or pathway that their identifiers have in BiGG, VMH, KEGG or MetaCyc, so a group may be only a fragment of its pathway.
Gene identifiers with a prefix, such as sufl:FIL70_04275, appear to be sequence matches in KEGG and can belong to other species.

- ATP + Propionate <=> ADP + Propionyl phosphate in the cytosol. ATP:propanoate phosphotransferase (EC 2.7.2.1, 2.7.2.15), encoded by sufl:FIL70_04275.
- Phosphate + Propionyl-CoA <=> Propionyl phosphate + CoA in the cytosol. PTAALT-RXN (EC 2.3.1.-, 2.3.1.222, 2.3.1.8), encoded by sgi:SGRAN_0651.
- ATP + Propionate => Propionyladenylate + PPi in the cytosol. ATP:propanoate adenyltransferase (EC 6.2.1.1, 6.2.1.17), encoded by smic:SmB9_17230.
- CoA + Propionyladenylate <=> AMP + H+ + Propionyl-CoA in the cytosol. Propionyladenylate:Coa Propionyltransferase (EC 6.2.1.1, 6.2.1.17), encoded by smic:SmB9_17230.